FMN biosynthesis in Microcystis panniformis FACHB-1757

Class: Cofactor biosynthesis. Proteins placed by automatic annotation (unreviewed entries).

Sub-pathway: FMN from riboflavin (ATP route)
Step 1 of 1: riboflavin kinase (EC 2.7.1.26); FAD synthase (EC 2.7.7.2). Genes: VL20_4889 (A0A0K1S6X2)
  riboflavin + ATP = FMN + ADP + H(+) [RHEA:14357]
  FMN + ATP + H(+) = FAD + diphosphate [RHEA:17237]
